# Rossellomorea sedimentorum SCS-153A

Carbohydrate-active enzymes of this genome, by CAZy family (locus or protein name [GenBank protein]).
Taxonomy ID: 3115294
Lineage: cellular organisms; Bacteria; Bacillati; Bacillota; Bacilli; Caryophanales; Bacillaceae; Rossellomorea
Glycoside Hydrolases (GH) in 24 proteins; GlycosylTransferases (GT) in 25 proteins; Carbohydrate Esterases (CE) in 5 proteins; Carbohydrate-Binding Modules (CBM) in 18 proteins

GH1 (2): V1502_02885 [XNZ72680.1]; V1502_02720 [XNZ72650.1]
GH13 (9): V1502_02995 [XNZ72702.1]; V1502_02695 [XNZ72645.1]; V1502_11110 (AmyS) [XNZ70442.1]; V1502_18295 (TreC) [XNZ71775.1]; V1502_02990 [XNZ72701.1]; V1502_16730 (GlgB) [XNZ71506.1]; V1502_02705 (GtfA) [XNZ72647.1]; V1502_14870 [XNZ71155.1]; V1502_05700 [XNZ73203.1]
GH16 (1): V1502_19095 [XNZ71928.1]
GH18 (1): V1502_09495 [XNZ73919.1]
GH23 (1): V1502_05920 [XNZ73242.1]
GH30 (1): V1502_02890 [XNZ72681.1]
GH32 (2): V1502_19815 (fragment) [XNZ72066.1]; V1502_02970 [XNZ72697.1]
GH176 (1): V1502_19835 [XNZ72069.1]
GHnc (2): V1502_08990 [XNZ73826.1]; V1502_19745 [XNZ72052.1]
GT2 (8): V1502_19100 [XNZ71929.1]; V1502_18890 [XNZ71888.1]; V1502_04200 [XNZ72933.1]; V1502_14065 [XNZ71007.1]; V1502_02095 [XNZ72527.1]; V1502_18420 [XNZ71794.1]; V1502_18915 [XNZ71893.1]; V1502_18835 [XNZ71877.1]
GT4 (5): V1502_11730 [XNZ70559.1]; V1502_13475 (BshA) [XNZ70892.1]; V1502_03955 [XNZ72887.1]; V1502_14585 [XNZ71101.1]; V1502_18435 [XNZ71797.1]
GT5 (1): V1502_16715 (GlgA) [XNZ71503.1]
GT28 (1): V1502_12855 [XNZ70774.1]
GT35 (1): V1502_16710 [XNZ71502.1]
GT51 (4): V1502_13395 [XNZ70876.1]; V1502_19705 [XNZ72045.1]; V1502_16165 [XNZ71400.1]; V1502_17190 [XNZ71569.1]
GT119 (3): V1502_06595 [XNZ73373.1]; V1502_01250 [XNZ72386.1]; V1502_06840 (SpovE) [XNZ73419.1]
GTnc (2): V1502_18895 [XNZ71889.1]; V1502_18405 [XNZ71791.1]
CE4 (3): V1502_07535 [XNZ73553.1]; V1502_00950 (PdaB) [XNZ72338.1]; V1502_04310 (PdaA) [XNZ72954.1]
CE9 (1): V1502_10280 (NagA) [XNZ74064.1]
CE14 (1): V1502_13480 (Bshb1) [XNZ74162.1]
CBM34+GH13 (1): V1502_05680 [XNZ73199.1]
CBM41+GH13+CBM41+CBM41+CBM48+GH13 (1): V1502_18520 [XNZ71814.1]
CBM50 (7): V1502_20320 [XNZ72161.1]; V1502_15520 (SpoviD) [XNZ71277.1]; V1502_15295 (SafA) [XNZ71237.1]; V1502_08400 [XNZ73713.1]; V1502_08030 [XNZ73644.1]; V1502_13765 [XNZ70948.1]; V1502_01220 (SafA) [XNZ72380.1]
CBM50+CBM50 (4): V1502_08965 [XNZ73821.1]; V1502_13795 [XNZ70954.1]; V1502_14520 [XNZ71088.1]; V1502_19245 [XNZ71956.1]
CBM50+CBM50+CBM50 (1): V1502_18970 [XNZ71903.1]
CBM50+CBM50+GH18 (1): V1502_00120 [XNZ72200.1]
CBM68+CBM48+GH13 (1): V1502_16350 (PulA) [XNZ71436.1]